Ectoine biosynthesis in Marinobacter subterrani

Class: Amine and polyamine biosynthesis. Proteins placed by automatic annotation (unreviewed entries).

Sub-pathway: L-ectoine from L-aspartate 4-semialdehyde
Step 1 of 3: diaminobutyrate--2-oxoglutarate transaminase (EC 2.6.1.76). Genes: Msub_20191 (A0A0J7LVR2)
  L-2,4-diaminobutanoate + 2-oxoglutarate = L-aspartate 4-semialdehyde + L-glutamate [RHEA:11160]
Step 2 of 3: diaminobutyrate acetyltransferase (EC 2.3.1.178). Genes: ectA (Msub_20190, A0A0J7J4Q9)
  L-2,4-diaminobutanoate + acetyl-CoA = (2S)-4-acetamido-2-aminobutanoate + CoA + H(+) [RHEA:16901]
Step 3 of 3: ectoine synthase (EC 4.2.1.108). Genes: ectC (Msub_20107, A0A0J7J3W8)
  (2S)-4-acetamido-2-aminobutanoate = L-ectoine + H2O [RHEA:17281]
